Protein biosynthesis > ribosome biogenesis > rRNA biosynthesis > post-transcriptional rRNA modification > pseudouridylation > rRNA pseudouridine synthase (RsuA)
Eucalyptus grandis, MapMan bin assignment (PLAZA 5.0)

Identifier: 17.1.1.2.2.2
Parent bin: Protein biosynthesis > ribosome biogenesis > rRNA biosynthesis > post-transcriptional rRNA modification > pseudouridylation

Genes assigned to this bin (1):
- LOC104454244 (putative ribosomal large subunit pseudouridine synthase SVR1, chloroplastic)
